Cysteine Metabolism in Sphingopyxis alaskensis RB2256
Subsystem of EMBL GEMs Sphingopyxis alaskensis RB2256, a genome-scale metabolic model of Sphingopyxis alaskensis RB2256. It holds 13 reactions and 21 genes.
The model file names no subsystems; reactions are grouped by the subsystem or pathway that their identifiers have in BiGG, VMH, KEGG or MetaCyc, so a group may be only a fragment of its pathway.

1. Alanyl aminopeptidase (cys-gly), EC 3.4.13.18
   Cys-Gly + H2O → L-Cysteine + Glycine  (cytosol)
   Genes: WP_011540787.1 or WP_011541024.1 or WP_011541104.1 or WP_011542054.1

2. Cysteine synthase  Thiosulfate, EC 2.5.1.47, 2.5.1.49, 4.2.99.8
   O-Acetyl-L-serine + Reduced thioredoxin + Thiosulfate ⇌ Acetate + L-Cysteine + H+ + Sulfite + Oxidized thioredoxin  (cytosol)
   Genes: WP_011541349.1

3. Cysteine Desulfhydrase, EC 4.4.1.8
   L-Cysteine + H2O → Hydrogen sulfide + Ammonium + Pyruvate  (cytosol)
   Genes: WP_011540795.1 or WP_011543326.1

4. Cysteine synthase, EC 2.5.1.65
   O-Acetyl-L-serine + Hydrogen sulfide → Acetate + L-Cysteine + H+  (cytosol)
   Genes: WP_011541349.1 or WP_011542183.1

5. Cysteine desulfurase
   L-Cysteine → L-Alanine + Sulfur  (cytosol)
   Genes: WP_011541104.1

6. Cysteine synthase, EC 2.5.1.47, 2.5.1.65
   O-Acetyl-L-serine + Hydrogen sulfide → Acetate + L-Cysteine  (cytosol)
   Genes: WP_011541349.1

7. Sulfate adenyltransferase, EC 2.7.7.4
   ATP + GTP + H2O + Sulfate → Adenosine 5'-phosphosulfate + GDP + Phosphate + Diphosphate  (cytosol)
   Genes: WP_011543090.1 or (WP_011540923.1 and WP_084764697.1)

8. Adenylyl-sulfate kinase, EC 2.7.1.25
   Adenosine 5'-phosphosulfate + ATP → ADP + H+ + 3'-Phosphoadenylyl sulfate  (cytosol)
   Genes: WP_011541876.1

9. Phosphoadenylyl-sulfate reductase (thioredoxin), EC 1.8.4.8
   3'-Phosphoadenylyl sulfate + Reduced thioredoxin → 2 H+ + Adenosine 3',5'-bisphosphate + Sulfite + Oxidized thioredoxin  (cytosol)
   Genes: WP_011540472.1 or WP_011541078.1

10. 3',5'-bisphosphate nucleotidase, EC 3.1.3.7
   H2O + Adenosine 3',5'-bisphosphate → AMP + Phosphate  (cytosol)
   Genes: WP_011540879.1 or WP_011541818.1 or WP_041383641.1

11. Phosphoadenylyl-sulfate reductase (glutaredoxin), EC 1.8.4.8
   Glutaredoxin (reduced) + 3'-Phosphoadenylyl sulfate → Glutaredoxin (oxidized) + 2 H+ + Adenosine 3',5'-bisphosphate + Sulfite  (cytosol)
   Genes: WP_011540671.1 or WP_011542080.1

12. Serine O-acetyltransferase, EC 2.3.1.30
   Acetyl-CoA + L-Serine ⇌ O-Acetyl-L-serine + CoA  (cytosol)
   Genes: WP_011540840.1

13. O-acetyl-L-serine sulfhydrylase, EC 2.5.1.47
   O-Acetyl-L-serine + Thiosulfate → Acetate + S-Sulfo-L-cysteine  (cytosol)
   Genes: WP_011541349.1 or WP_011543202.1

Genes: WP_011541876.1, WP_011541349.1, WP_011540787.1, WP_011541024.1, WP_011541104.1, WP_011542054.1, WP_011540879.1, WP_011541818.1, WP_041383641.1, WP_011540795.1, WP_011543326.1, WP_011542183.1, WP_011540472.1, WP_011541078.1, WP_011540671.1, WP_011542080.1, WP_011543090.1, WP_011540923.1, WP_084764697.1, WP_011540840.1, WP_011543202.1